Protoporphyrin-IX biosynthesis in Sulfolobus acidocaldarius DSM 639

Class: Porphyrin-containing compound metabolism. Proteins placed by automatic annotation (unreviewed entries).

Sub-pathway: coproporphyrinogen-III from 5-aminolevulinate
Step 1 of 4: porphobilinogen synthase (EC 4.2.1.24). Genes: alaD (Saci_0778, Q4JAM8)
  2 5-aminolevulinate = porphobilinogen + 2 H2O + H(+) [RHEA:24064]
